Organism: Mus musculus (translated from human by orthology)

Regulation collected from pathway and interaction resources:
- E2f4 (Transcription factor E2F4) regulates transcription of [this gene product] [HTRIdb; PMID 17531812]
- Foxp3 (Forkhead box protein P3) regulates transcription of [this gene product] [HTRIdb; PMID 20554955]
- Binding partners, no direction known: Arid5a [HuRI, IntAct; PMID 25416956, 32296183]; Fhl3 [HuRI, IntAct; PMID 25416956, 32296183]; Gm38119 [HuRI, IntAct; PMID 32296183]; Hoxa1 [HuRI, IntAct; PMID 25416956, 32296183]; Krtap10-10 [HuRI, IntAct; PMID 25416956, 32296183]; Krtap10-20 [HuRI, IntAct; PMID 25416956, 32296183]; Krtap10-21 [HuRI, IntAct; PMID 25416956, 32296183]; Krtap10-22 [HuRI, IntAct; PMID 25416956, 32296183]; Krtap10-23 [HuRI, IntAct; PMID 25416956, 32296183]; Krtap10-24 [HuRI, IntAct; PMID 25416956, 32296183]; Krtap10-25 [HuRI, IntAct; PMID 25416956, 32296183]; Krtap10-26 [HuRI, IntAct; PMID 25416956, 32296183]; Krtap10-27 [HuRI, IntAct; PMID 25416956, 32296183]; Krtap10-28 [HuRI, IntAct; PMID 25416956, 32296183]; Krtap10-29 [HuRI, IntAct; PMID 25416956, 32296183]; Krtap10-30 [HuRI, IntAct; PMID 25416956, 32296183]; Krtap10-31 [HuRI, IntAct; PMID 25416956, 32296183]; Krtap10-32 [HuRI, IntAct; PMID 25416956, 32296183]; Krtap10-33 [HuRI, IntAct; PMID 25416956, 32296183]; Krtap10-34 [HuRI, IntAct; PMID 25416956, 32296183]; Krtap10-4 [HuRI, IntAct; PMID 25416956, 32296183]; [this gene product] [HuRI, IntAct; PMID 32296183]; Krtap12-20 [HuRI, IntAct; PMID 32296183]; Krtap12-21 [HuRI, IntAct; PMID 32296183]; Krtap12-22 [HuRI, IntAct; PMID 32296183]; Krtap12-23 [HuRI, IntAct; PMID 32296183]; Krtap26-1 [HuRI, IntAct; PMID 25416956, 32296183]; Krtap5-20 [HuRI, IntAct; PMID 25416956, 32296183]; Krtap5-21 [HuRI, IntAct; PMID 25416956, 32296183]; Krtap5-24 [HuRI, IntAct; PMID 25416956, 32296183]
- Binding partners, no direction known: Krtap5-25 [HuRI, IntAct; PMID 25416956, 32296183]; Krtap5-4 [HuRI, IntAct; PMID 25416956, 32296183]; Krtap5-5 [HuRI, IntAct; PMID 25416956, 32296183]; Lce1a1 [HuRI, IntAct; PMID 32296183]; Lce1a2 [HuRI, IntAct; PMID 32296183]; Lce1b [HuRI, IntAct; PMID 32296183]; Lce1c [HuRI, IntAct; PMID 32296183]; Lce1d [HuRI, IntAct; PMID 32296183]; Lce1e [HuRI, IntAct; PMID 32296183]; Lce1f [HuRI, IntAct; PMID 32296183]; Lce1g [HuRI, IntAct; PMID 32296183]; Lce1i [HuRI, IntAct; PMID 32296183]; Lce1k [HuRI, IntAct; PMID 32296183]; Lce1l [HuRI, IntAct; PMID 32296183]; Meox2 [HuRI, IntAct; PMID 25416956, 31515488]; Otx1 [HuRI, IntAct; PMID 25416956, 32296183]; Slc15a3 [HuRI, IntAct; PMID 32296183]; Tns2 [HuRI, IntAct; PMID 25416956, 32296183]; Trip13 [HuRI, IntAct; PMID 25416956, 32296183]; Uxt [HuRI, IntAct; PMID 32296183]; Zbtb9 [HuRI, IntAct; PMID 25416956, 32296183]

Target: Krtap12-1
Identifier: Q9Z287
Protein name: Keratin-associated protein 12-1